Chromatin organisation > DNA methylation > RNA-directed DNA methylation (RdDM) pathway > siRNA-integrating factor (AGO)
Davidia involucrata, MapMan bin assignment (PLAZA 5.0)

Identifier: 12.5.1.13
Parent bin: Chromatin organisation > DNA methylation > RNA-directed DNA methylation (RdDM) pathway

Genes assigned to this bin (4):
Dinv09387, Dinv10720, Dinv24001, Dinv39756
